Membrane Metabolism in Streptomyces coelicolor A3 2
Subsystem of EMBL GEMs Streptomyces coelicolor A3 2, a genome-scale metabolic model of Streptomyces coelicolor A3 2. It holds 9 reactions and 3 genes.
The model file names no subsystems; reactions are grouped by the subsystem or pathway that their identifiers have in BiGG, VMH, KEGG or MetaCyc, so a group may be only a fragment of its pathway.

- 3 H+ + (S)-Methylmalonyl-CoA + 2 Nicotinamide adenine dinucleotide phosphate - reduced + Arachidic acid => CO2 + Coenzyme A + H2O + 2 Nicotinamide adenine dinucleotide phosphate + Methyl behenic acid in the cytosol. FASm220, encoded by NP_630898.1.
- 3 H+ + (S)-Methylmalonyl-CoA + 2 Nicotinamide adenine dinucleotide phosphate - reduced + Methyl behenic acid => CO2 + Coenzyme A + H2O + 2 Nicotinamide adenine dinucleotide phosphate + Dimethyl lignoceric acid in the cytosol. FASm240, encoded by NP_630898.1.
- 3 H+ + (S)-Methylmalonyl-CoA + 2 Nicotinamide adenine dinucleotide phosphate - reduced + Dimethyl lignoceric acid => CO2 + Coenzyme A + H2O + 2 Nicotinamide adenine dinucleotide phosphate + Tri-methyl hexacosanoate in the cytosol. FASm260, encoded by NP_630898.1.
- 3 H+ + (S)-Methylmalonyl-CoA + 2 Nicotinamide adenine dinucleotide phosphate - reduced + Tri-methyl hexacosanoate => CO2 + Coenzyme A + H2O + 2 Nicotinamide adenine dinucleotide phosphate + Tetra-methyl octacosanoate in the cytosol. FASm280, encoded by NP_630898.1.
- 2 H+ + 2 Tetra-methyl octacosanoate + Phthiocerol A => 2 H2O + Phthiocerol dimycocerosate A (Mtb) in the cytosol. PDIMAS, no gene assigned.
- 14 H+ + 2 Malonyl-CoA + 2 (S)-Methylmalonyl-CoA + 10 Nicotinamide adenine dinucleotide phosphate - reduced + Eicosanoyl-ACP (n-C20:0) => 2 CO2 + 4 Coenzyme A + 5 H2O + 10 Nicotinamide adenine dinucleotide phosphate + Phthiocerol precursor bound ACP in the cytosol. PREPTHS, encoded by NP_624465.1 and NP_630898.1.
- H2O + Phthiocerol precursor bound ACP => Acyl carrier protein + H+ + Phthiocerol precursor in the cytosol. PREPHACPH, encoded by NP_630385.1.
- H+ + Phthiocerol precursor => CO2 + Phthiodolone in the cytosol. PHTHDLS, no gene assigned.
- S-Adenosyl-L-methionine + Nicotinamide adenine dinucleotide phosphate - reduced + Phthiodolone => S-Adenosyl-L-homocysteine + Nicotinamide adenine dinucleotide phosphate + Phthiocerol A in the cytosol. PHTHS, no gene assigned.